# Ahnak
Organism: Rattus norvegicus (translated from human by orthology)
Identifier: A0A0G2JUA5

Regulation collected from pathway and interaction resources:
- Akt1 (RAC-alpha serine/threonine-protein kinase) activates Ahnak [HPRD, PhosphoPoint, Wang; PMID 11535620]
- Mapk1 acts on Ahnak [SIGNOR, iPTMnet; PMID 22028470]
- Prkaca acts on Ahnak [Kinexus; PMID 17564427]
- Signalling regulators without a cited paper, each acts on Ahnak: Aurkb [PhosphoSite, iPTMnet]; Cdk1 [HPRD, PhosphoSite, iPTMnet, phosphoELM]; Pdk1 [HPRD, PhosphoSite, phosphoELM]
- Signalling regulators without a cited paper, each activates Ahnak: Capn3 [Wang]
- A0A0G2JSI8 regulates transcription of Ahnak [HTRIdb; PMID 20610535]
- Foxp3 regulates transcription of Ahnak [HTRIdb; PMID 20554955]
- Phosphorylation at Thr159 by Prkaca [KEA; PMID 17564427]; Aurkb [PhosphoSite]
- Phosphorylation at Ser217 by Mapk1 [SIGNOR; PMID 22028470]
- Phosphorylation at Ser4673 by Mapk1 [SIGNOR; PMID 22028470]
- Phosphorylation at Ser4684 by Mapk1 [SIGNOR; PMID 22028470]
- Phosphorylation at Ser5330 by Cdk1 [HPRD, PhosphoSite, phosphoELM]
- Phosphorylation at Ser5349 by Pdk1 [HPRD, PhosphoSite, phosphoELM]
- Phosphorylation at Thr5361 by Mapk1 [SIGNOR; PMID 22028470]
- Binding partners, no direction known: Ahnak [HINT, HuRI; PMID 22940583, 23415230]; Egfr [IntAct, Lit-BM-17; PMID 20029029, 31980649, 24189400]; S100a10 [HINT, IntAct, Lit-BM-17; PMID 23275167, 23415230, 30021884]